# Protein biosynthesis > ribosome biogenesis > large ribosomal subunit (LSU) > LSU proteome > component eL14

Organism: Physcomitrium patens
Source: MapMan bin assignment (MapMan store resource 542)

Genes assigned to this bin (5):
pp3c24_20890v3.1 pp3c15_5860v3.1 pp3c8_25050v3.1 pp3c23_22060v3.1 pp3c20_860v3.1

Identifier: 17.1.2.1.13
Parent bin: Protein biosynthesis > ribosome biogenesis > large ribosomal subunit (LSU) > LSU proteome
